A KEGG organism pathway
Organism: Shewanella japonica (Prokaryotes > Bacteria > other Gammaproteobacteria > Shewanella)
The steps and any description are KEGG's general ones. This genome's genes are matched to them by orthology.

## Reactions
Succinate + Quinone => Fumarate + Hydroquinone. Quinone + Succinate <=> Hydroquinone + Fumarate (R02164, EC 1.3.5.1). Catalysed by succinate dehydrogenase flavoprotein subunit: SJ2017_3769; succinate dehydrogenase flavoprotein subunit: SJ2017_2434; succinate dehydrogenase iron-sulfur subunit: SJ2017_2433; succinate dehydrogenase cytochrome b subunit: SJ2017_2436; succinate dehydrogenase membrane anchor subunit: SJ2017_2435; succinate dehydrogenase iron-sulfur subunit: SJ2017_3768; succinate dehydrogenase subunit C: SJ2017_3770.

## Other genes on the map
SJ2017_2902: NADH dehydrogenase [K03885; EC 1.6.5.9]
SJ2017_3564: Ubiquinol-cytochrome c reductase iron-sulfur subunit [K00411; EC 7.1.1.8]
SJ2017_3563: Cytochrome b [K00412]
SJ2017_3562: Ubiquinol-cytochrome c reductase cytochrome c1 subunit PetC [K00413]
SJ2017_0187: protoheme IX farnesyltransferase [K02257; EC 2.5.1.141]
SJ2017_0192: cytochrome c oxidase subunit III [K02276; EC 7.1.1.9]
SJ2017_0194: cytochrome c oxidase subunit I [K02274; EC 7.1.1.9]
SJ2017_0195: cytochrome c oxidase subunit II [K02275; EC 7.1.1.9]
SJ2017_0193: Cytochrome c oxidase assembly protein [K02258]
SJ2017_0188: Heme A synthase [K02259; EC 1.17.99.9]
SJ2017_2059: cytochrome c oxidase cbb3-type subunit I [K00404; EC 7.1.1.9]
SJ2017_2058: cytochrome c oxidase cbb3-type subunit II [K00405]
SJ2017_2057: cytochrome c oxidase cbb3-type subunit IV [K00407]
SJ2017_2056: Cbb3-type cytochrome c oxidase subunit [K00406]
SJ2017_3009: cytochrome d terminal oxidase subunit 1 [K00425; EC 7.1.1.7]
SJ2017_3008: cytochrome d ubiquinol oxidase subunit II [K00426; EC 7.1.1.7]
SJ2017_3007: Cyd operon protein YbgT [K00424; EC 7.1.1.7]
SJ2017_4179: ATP F0F1 synthase subunit alpha [K02111; EC 7.1.2.2, 7.2.2.1]
SJ2017_4177: F0F1 ATP synthase subunit beta [K02112; EC 7.1.2.2, 7.2.2.1]
SJ2017_4178: F0F1 ATP synthase subunit gamma [K02115]
SJ2017_4180: F0F1 ATP synthase subunit delta [K02113]
SJ2017_4176: F0F1 ATP synthase subunit epsilon [K02114]
SJ2017_4183: F0F1 ATP synthase subunit A [K02108]
SJ2017_4181: F0F1 ATP synthase subunit B [K02109]
SJ2017_4182: ATP synthase subunit C [K02110]
SJ2017_0612: inorganic pyrophosphatase [K15986; EC 3.6.1.1]
SJ2017_1721: Polyphosphate kinase [K00937; EC 2.7.4.1]

The pathway described above: Oxidative phosphorylation - Shewanella japonica
KEGG pathway sja00190
Class: Metabolism > Energy metabolism

## Modules complete in this genome
Cytochrome c oxidase, cbb3-type (M00156)
Cytochrome bd ubiquinol oxidase (M00153)
Succinate dehydrogenase, prokaryotes (M00149)
Cytochrome bc1 complex respiratory unit (M00151)
Cytochrome c oxidase, prokaryotes (M00155)
F-type ATPase, prokaryotes and chloroplasts (M00157)
